Cellular processes

Organism: Vigna unguiculata
Source: Plant Reactome R-VUN-2894886; GO: cellular process (GO:0009987)

Inferred computationally, by protein orthology, from the curated rice pathway; names of forms and residue numbers follow that pathway's proteins.

Sub-pathways:
- Cell cycle

Members (sub-pathways included) (67): Vigun01g016100.v1.2, Vigun01g020200.v1.2, Vigun01g091200.v1.2, Vigun01g124400.v1.2, Vigun01g174900.v1.2, Vigun01g196800.v1.2, Vigun01g244900.v1.2, Vigun02g030000.v1.2, Vigun02g059950.v1.2, Vigun02g061700.v1.2, Vigun02g072800.v1.2, Vigun02g083000.v1.2, Vigun02g144600.v1.2, Vigun02g147000.v1.2, Vigun02g189700.v1.2, Vigun03g006500.v1.2, Vigun03g138700.v1.2, Vigun03g139300.v1.2, Vigun03g148400.v1.2, Vigun03g165300.v1.2, Vigun03g230600.v1.2, Vigun03g240100.v1.2, Vigun03g281400.v1.2, Vigun03g312300.v1.2, Vigun03g341800.v1.2, Vigun03g367200.v1.2, Vigun03g383700.v1.2, Vigun03g412500.v1.2, Vigun04g029700.v1.2, Vigun04g038800.v1.2, Vigun04g122200.v1.2, Vigun05g064300.v1.2, Vigun05g128800.v1.2, Vigun05g134300.v1.2, Vigun05g182700.v1.2, Vigun05g262300.v1.2, Vigun06g071300.v1.2, Vigun06g072300.v1.2, Vigun06g134500.v1.2, Vigun07g012800.v1.2, Vigun07g124200.v1.2, Vigun07g134200.v1.2, Vigun07g146200.v1.2, Vigun07g259000.v1.2, Vigun07g263400.v1.2, Vigun08g022900.v1.2, Vigun08g027600.v1.2, Vigun08g063500.v1.2, Vigun08g073600.v1.2, Vigun08g106900.v1.2, Vigun09g017200.v1.2, Vigun09g116800.v1.2, Vigun09g120600.v1.2, Vigun09g120900.v1.2, Vigun09g162600.v1.2, Vigun09g164800.v1.2, Vigun09g183700.v1.2, Vigun09g235400.v1.2, Vigun09g275201.v1.2, Vigun10g174500.v1.2, Vigun11g014100.v1.2, Vigun11g120100.v1.2, Vigun11g123000.v1.2, Vigun11g135300.v1.2, Vigun11g179200.v1.2, Vigun11g204600.v1.2, Vigun11g207900.v1.2